Organism: Miscanthus sinensis
Source: MapMan bin assignment (PLAZA 5.0)

Complex/Cyclosome (APC/C)-dependent ubiquitination (41):
Misin01G001900, Misin01G376600, Misin01G421900, Misin01G504400, Misin02G372000, Misin02G496500, Misin05G106800, Misin05G121700, Misin05G125900, Misin05G359900, Misin06G105900, Misin06G357300, Misin07G254600, Misin07G339900, Misin07G388500, Misin07G388600, Misin07G435300, Misin07G456600, Misin07G517100, Misin07G517500, Misin08G115000, Misin08G185400, Misin08G185600, Misin08G224500, Misin08G252300,
Misin09G013000, Misin11G110800, Misin11G175600, Misin12G119500, Misin15G097400, Misin16G033800, Misin16G110000, Misin16G218800, Misin17G047200, Misin17G222700, Misin18G254900, Misin19G236600, MisinT004700, MisinT034400, MisinT462400, MisinT571800

MapMan bin: Cell cycle organisation > mitosis and meiosis > metaphase to anaphase transition
Identifier: 13.3.3
Parent bin: Cell cycle organisation > mitosis and meiosis
Child terms with annotated genes: Cell cycle organisation > mitosis and meiosis > metaphase to anaphase transition > Anaphase-Promoting Complex/Cyclosome (APC/C)-dependent ubiquitination (41)
